Organism: Actinidia chinensis
Source: MapMan bin assignment (PLAZA 5.0)

Genes assigned to this bin (1):
- Actinidia35345

MapMan bin: Cytoskeleton organisation > microtubular network > microtubule Tubulin heterodimer formation > Augmin gamma-Tubulin Ring Complex recruiting complex > component AUG4
Identifier: 20.1.2.2.4
Parent bin: Cytoskeleton organisation > microtubular network > microtubule Tubulin heterodimer formation > Augmin gamma-Tubulin Ring Complex recruiting complex
